L-phenylalanine biosynthesis in Pontibacillus yanchengensis Y32

Class: Amino-acid biosynthesis. Proteins placed by automatic annotation (unreviewed entries).

Sub-pathway: phenylpyruvate from prephenate
Step 1 of 1: prephenate dehydratase (EC 4.2.1.51). Genes: pheA (N782_21355, A0A0A2THK2)
  prephenate + H(+) = 3-phenylpyruvate + CO2 + H2O [RHEA:21648]
